Membrane Lipid Metabolism in Xanthomonas fragariae
Subsystem of EMBL GEMs Xanthomonas fragariae, a genome-scale metabolic model of Xanthomonas fragariae. It holds 53 reactions and 28 genes.
The model file names no subsystems; reactions are grouped by the subsystem or pathway that their identifiers have in BiGG, VMH, KEGG or MetaCyc, so a group may be only a fragment of its pathway.

1. Acyl-CoA dehydrogenase (butanoyl-CoA), EC 1.3.99.3
   Butanoyl-CoA + FAD ⇌ Crotonoyl-CoA + FADH2  (cytosol)
   Genes: PD885_RS13610 or PD885_RS14010 or PD885_RS08695

2. 3-hydroxyacyl-CoA dehydratase (3-hydroxybutanoyl-CoA), EC 4.2.1.55
   (S)-3-Hydroxybutanoyl-CoA ⇌ Crotonoyl-CoA + H2O  (cytosol)
   Genes: rpfF or PD885_RS12935 or PD885_RS12955

3. Acyl-CoA dehydrogenase (hexanoyl-CoA), EC 1.3.99.3
   FAD + Hexanoyl-CoA (n-C6:0CoA) ⇌ FADH2 + Trans-Hex-2-enoyl-CoA  (cytosol)
   Genes: PD885_RS13610 or PD885_RS14010 or PD885_RS08695

4. 3-hydroxyacyl-CoA dehydratase (3-hydroxyhexanoyl-CoA), EC 4.2.1.74
   (S)-3-Hydroxyhexanoyl-CoA ⇌ H2O + Trans-Hex-2-enoyl-CoA  (cytosol)
   Genes: rpfF or PD885_RS12935 or PD885_RS12955

5. Acyl-CoA dehydrogenase (octanoyl-CoA), EC 1.3.99.3
   FAD + Octanoyl-CoA (n-C8:0CoA) ⇌ FADH2 + Trans-Oct-2-enoyl-CoA  (cytosol)
   Genes: PD885_RS13610 or PD885_RS14010 or PD885_RS08695

6. 3-hydroxyacyl-CoA dehydratase (3-hydroxyoctanoyl-CoA), EC 4.2.1.74
   (S)-3-Hydroxyoctanoyl-CoA ⇌ H2O + Trans-Oct-2-enoyl-CoA  (cytosol)
   Genes: rpfF or PD885_RS12935 or PD885_RS12955

7. Acyl-CoA dehydrogenase (dodecanoyl-CoA), EC 1.3.99.3
   Dodecanoyl-CoA (n-C12:0CoA) + FAD → Trans-Dodec-2-enoyl-CoA + FADH2  (cytosol)
   Genes: PD885_RS13610 or PD885_RS14010 or PD885_RS08695

8. 3-hydroxyacyl-CoA dehydratase (3-hydroxydodecanoyl-CoA), EC 4.2.1.74
   (S)-3-Hydroxydodecanoyl-CoA ⇌ Trans-Dodec-2-enoyl-CoA + H2O  (cytosol)
   Genes: rpfF or PD885_RS12935 or PD885_RS12955

9. Acyl-CoA dehydrogenase (tetradecanoyl-CoA), EC 1.3.99.3
   FAD + Tetradecanoyl-CoA (n-C14:0CoA) ⇌ FADH2 + Trans-Tetradec-2-enoyl-CoA  (cytosol)
   Genes: PD885_RS13610 or PD885_RS14010 or PD885_RS08695

10. 3-cis-2-trans-enoyl-CoA isomerase, EC 5.3.3.8
   Tetradecenoyl-CoA (n-C14:1CoA) ⇌ Trans-Tetradec-2-enoyl-CoA  (cytosol)
   Genes: PD885_RS10040 or PD885_RS12935 or PD885_RS12955

11. 3-hydroxyacyl-CoA dehydratase (3-hydroxytetradecanoyl-CoA), EC 4.2.1.74
   (S)-3-Hydroxytetradecanoyl-CoA ⇌ H2O + Trans-Tetradec-2-enoyl-CoA  (cytosol)
   Genes: rpfF or PD885_RS12935 or PD885_RS12955

12. Acyl-CoA dehydrogenase (octadecanoyl-CoA)
   FAD + Stearoyl-CoA (n-C18:0CoA) ⇌ FADH2 + Trans-Octadec-2-enoyl-CoA  (cytosol)
   Genes: PD885_RS13610 or PD885_RS14010 or PD885_RS08695

13. 3-cis-2-trans-enoyl-CoA isomerase, EC 5.3.3.8
   Octadecenoyl-CoA (n-C18:1CoA) ⇌ Trans-Octadec-2-enoyl-CoA  (cytosol)
   Genes: PD885_RS10040 or PD885_RS12935 or PD885_RS12955

14. 3-hydroxyacyl-CoA dehydratase (3-hydroxyoctadecanoyl-CoA), EC 4.2.1.134
   (S)-3-Hydroxyoctadecanoyl-CoA ⇌ H2O + Trans-Octadec-2-enoyl-CoA  (cytosol)
   Genes: rpfF or PD885_RS12935 or PD885_RS12955

15. 3-cis-2-trans-enoyl-CoA isomerase, EC 5.3.3.8
   Hexadecenoyl-CoA (n-C16:1CoA) ⇌ Trans-Hexadec-2-enoyl-CoA  (cytosol)
   Genes: PD885_RS10040 or PD885_RS12935 or PD885_RS12955

16. Acyl-CoA dehydrogenase (hexadecanoyl-CoA), EC 1.3.99.3
   FAD + Palmitoyl-CoA (n-C16:0CoA) ⇌ FADH2 + Trans-Hexadec-2-enoyl-CoA  (cytosol)
   Genes: PD885_RS13610 or PD885_RS14010 or PD885_RS08695

17. 3-hydroxyacyl-CoA dehydratase (3-hydroxyhexadecanoyl-CoA), EC 4.2.1.74
   (S)-3-Hydroxyhexadecanoyl-CoA ⇌ H2O + Trans-Hexadec-2-enoyl-CoA  (cytosol)
   Genes: rpfF or PD885_RS12935 or PD885_RS12955

18. Acetyl-CoA C-acetyltransferase, EC 2.3.1.9
   2 Acetyl-CoA ⇌ Acetoacetyl-CoA + CoA  (cytosol)
   Genes: WP_002809822.1 or PD885_RS07570 or PD885_RS10695

19. 3-hydroxyacyl-CoA dehydrogenase (acetoacetyl-CoA), EC 1.1.1.35
   Acetoacetyl-CoA + H+ + NADH ⇌ (S)-3-Hydroxybutanoyl-CoA + NAD+  (cytosol)
   Genes: rpfF or PD885_RS12935

20. 3-hydroxyacyl-CoA dehydrogenase (acetoacetyl-CoA), EC 1.1.1.35
   (S)-3-Hydroxybutanoyl-CoA + NAD+ → Acetoacetyl-CoA + H+ + NADH  (cytosol)
   Genes: PD885_RS09835 or rpfF or PD885_RS10040 or PD885_RS12935

21. 3-ketoacyl-CoA thiolase, EC 2.3.1.9
   Acetoacetyl-CoA + CoA → 2 Acetyl-CoA  (cytosol)
   Genes: WP_002809822.1 or PD885_RS07570

22. Acetyl-CoA C-acyltransferase (butanoyl-CoA) (r), EC 2.3.1.9
   Acetyl-CoA + Butanoyl-CoA ⇌ 3-Oxohexanoyl-CoA + CoA  (cytosol)
   Genes: WP_002809822.1 or PD885_RS07570 or PD885_RS10695

23. 3-hydroxyacyl-CoA dehydrogenase (3-oxohexanoyl-CoA), EC 1.1.1.35
   3-Oxohexanoyl-CoA + H+ + NADH ⇌ (S)-3-Hydroxyhexanoyl-CoA + NAD+  (cytosol)
   Genes: rpfF or PD885_RS12935 or PD885_RS10690

24. 3-hydroxyacyl-CoA dehydrogenase (3-oxohexanoyl-CoA), EC 1.1.1.35
   (S)-3-Hydroxyhexanoyl-CoA + NAD+ → 3-Oxohexanoyl-CoA + H+ + NADH  (cytosol)
   Genes: PD885_RS09835 or rpfF or PD885_RS10040 or PD885_RS12935

25. Acetyl-CoA C-acyltransferase (hexanoyl-CoA) (r), EC 2.3.1.9
   Acetyl-CoA + Hexanoyl-CoA (n-C6:0CoA) ⇌ 3-Oxooctanoyl-CoA + CoA  (cytosol)
   Genes: WP_002809822.1 or PD885_RS07570 or PD885_RS10695

26. 3-hydroxyacyl-CoA dehydrogenase (3-oxooctanoyl-CoA), EC 1.1.1.35
   3-Oxooctanoyl-CoA + H+ + NADH ⇌ (S)-3-Hydroxyoctanoyl-CoA + NAD+  (cytosol)
   Genes: rpfF or PD885_RS12935 or PD885_RS10690

27. 3-hydroxyacyl-CoA dehydrogenase (3-oxooctanoyl-CoA), EC 1.1.1.35
   (S)-3-Hydroxyoctanoyl-CoA + NAD+ → 3-Oxooctanoyl-CoA + H+ + NADH  (cytosol)
   Genes: PD885_RS09835 or rpfF or PD885_RS10040 or PD885_RS12935

28. Acetyl-CoA C-acyltransferase (octanoyl-CoA) (r), EC 2.3.1.9
   Acetyl-CoA + Octanoyl-CoA (n-C8:0CoA) ⇌ 3-Oxodecanoyl-CoA + CoA  (cytosol)
   Genes: WP_002809822.1 or PD885_RS07570 or PD885_RS10695

29. 3-hydroxyacyl-CoA dehydrogenase (3-oxodecanoyl-CoA), EC 1.1.1.35
   3-Oxodecanoyl-CoA + H+ + NADH ⇌ (S)-3-Hydroxydecanoyl-CoA + NAD+  (cytosol)
   Genes: rpfF or PD885_RS12935 or PD885_RS10690

30. 3-hydroxyacyl-CoA dehydratase (3-hydroxydecanoyl-CoA), EC 4.2.1.74
   (S)-3-Hydroxydecanoyl-CoA ⇌ Trans-Dec-2-enoyl-CoA + H2O  (cytosol)
   Genes: rpfF or PD885_RS12935 or PD885_RS12955

31. Acyl-CoA dehydrogenase (decanoyl-CoA), EC 1.3.99.3
   Decanoyl-CoA (n-C10:0CoA) + FAD ⇌ Trans-Dec-2-enoyl-CoA + FADH2  (cytosol)
   Genes: PD885_RS13610 or PD885_RS14010 or PD885_RS08695

32. 3-hydroxyacyl-CoA dehydrogenase (3-oxodecanoyl-CoA), EC 1.1.1.35
   (S)-3-Hydroxydecanoyl-CoA + NAD+ → 3-Oxodecanoyl-CoA + H+ + NADH  (cytosol)
   Genes: PD885_RS09835 or rpfF or PD885_RS10040 or PD885_RS12935

33. Acetyl-CoA C-acyltransferase (dodecanoyl-CoA) (r), EC 2.3.1.9
   Acetyl-CoA + Dodecanoyl-CoA (n-C12:0CoA) ⇌ 3-Oxotetradecanoyl-CoA + CoA  (cytosol)
   Genes: WP_002809822.1 or PD885_RS07570 or PD885_RS10695

34. 3-hydroxyacyl-CoA dehydrogenase (3-oxotetradecanoyl-CoA), EC 1.1.1.35
   3-Oxotetradecanoyl-CoA + H+ + NADH ⇌ (S)-3-Hydroxytetradecanoyl-CoA + NAD+  (cytosol)
   Genes: rpfF or PD885_RS12935 or PD885_RS10690

35. 3-hydroxyacyl-CoA dehydrogenase (3-oxotetradecanoyl-CoA), EC 1.1.1.35
   (S)-3-Hydroxytetradecanoyl-CoA + NAD+ → 3-Oxotetradecanoyl-CoA + H+ + NADH  (cytosol)
   Genes: PD885_RS09835 or rpfF or PD885_RS10040 or PD885_RS12935

36. Acetyl-CoA C-acyltransferase (tetradecanoyl-CoA) (r), EC 2.3.1.9
   Acetyl-CoA + Tetradecanoyl-CoA (n-C14:0CoA) ⇌ 3-Oxohexadecanoyl-CoA + CoA  (cytosol)
   Genes: WP_002809822.1 or PD885_RS07570 or PD885_RS10695

37. 3-hydroxyacyl-CoA dehydrogenase (3-oxohexadecanoyl-CoA), EC 1.1.1.35
   3-Oxohexadecanoyl-CoA + H+ + NADH ⇌ (S)-3-Hydroxyhexadecanoyl-CoA + NAD+  (cytosol)
   Genes: rpfF or PD885_RS12935 or PD885_RS10690

38. 3-hydroxyacyl-CoA dehydrogenase (3-oxohexadecanoyl-CoA), EC 1.1.1.35
   (S)-3-Hydroxyhexadecanoyl-CoA + NAD+ → 3-Oxohexadecanoyl-CoA + H+ + NADH  (cytosol)
   Genes: PD885_RS09835 or rpfF or PD885_RS10040 or PD885_RS12935

39. Acetyl-CoA acyltransferase (hexadecanoyl-CoA), (r)
   3-Oxooctadecanoyl-CoA + CoA ⇌ Acetyl-CoA + Palmitoyl-CoA (n-C16:0CoA)  (cytosol)
   Genes: WP_002809822.1 or PD885_RS07570

40. Acetyl-CoA carboxylase, EC 6.4.1.2
   Acetyl-CoA + ATP + Bicarbonate → ADP + H+ + Malonyl-CoA + Phosphate  (cytosol)
   Genes: accB and accC and accD and PD885_RS13380

41. Malonyl-CoA-ACP transacylase, EC 2.3.1.86
   Acyl carrier protein + Malonyl-CoA ⇌ CoA + Malonyl-[acyl-carrier protein]  (cytosol)
   Genes: fabD or (WP_002805838.1 and acpP) or (acpP and fabD)

42. Beta-ketoacyl-ACP synthase, EC 2.3.1.86
   Acetyl-ACP + H+ + Malonyl-[acyl-carrier protein] → Acyl carrier protein + Acetoacetyl-ACP + CO2  (cytosol)
   Genes: PD885_RS18120 or WP_002814062.1 or fabF or WP_002814325.1

43. Acetyl-CoA ACP transacylase, EC 2.3.1.86
   Acyl carrier protein + Acetyl-CoA ⇌ Acetyl-ACP + CoA  (cytosol)
   Genes: PD885_RS18120 or WP_002814062.1 or fabF or WP_002814325.1 or (acpP and WP_002814325.1)

44. Beta-ketoacyl-ACP synthase (2), EC 2.3.1.180
   Acetyl-CoA + H+ + Malonyl-[acyl-carrier protein] → Acetoacetyl-ACP + CO2 + CoA  (cytosol)
   Genes: PD885_RS18120 or PD885_RS17740 or fabF or WP_002814325.1

45. 3-hydroxy-myristoyl-ACP synthesis
   Dodecanoyl-ACP (n-C12:0ACP) + 2 H+ + Malonyl-[acyl-carrier protein] + NADPH → (R)-3-Hydroxytetradecanoyl-[acyl-carrier protein] + Acyl carrier protein + CO2 + NADP+  (cytosol)
   Genes: (WP_002814062.1 and fabG) or (fabF and fabG)

46. Malonyl-ACP decarboxylase, EC 4.1.1.87
   H+ + Malonyl-[acyl-carrier protein] → Acetyl-ACP + CO2  (cytosol)
   Genes: PD885_RS18120 or WP_002814062.1 or fabF or WP_002814325.1 or (WP_002805844.1 and WP_002805846.1)

47. Acetyl-CoA C-acyltransferase (decanoyl-CoA) (r), EC 2.3.1.9
   3-Oxododecanoyl-CoA + CoA → Acetyl-CoA + Decanoyl-CoA (n-C10:0CoA)  (cytosol)
   Genes: WP_002809822.1 or PD885_RS07570 or PD885_RS10695

48. CDP-Diacylglycerol pyrophostatase (Ecoli)
   H2O + 0.02 CDPdiacylglycerol (E coli) → CMP + 2 H+ + 0.02 Phosphatidate (E.coli)  (cytosol)

49. CDP-Diacylglycerol synthetase (Ecoli)
   CTP + H+ + 0.02 Phosphatidate (E.coli) ⇌ Diphosphate + 0.02 CDPdiacylglycerol (E coli)  (cytosol)
   Genes: PD885_RS13325

50. 3-hydroxyacyl-CoA dehydrogenase (3-oxododecanoyl-CoA), EC 1.1.1.35
   3-Oxododecanoyl-CoA + H+ + NADH ⇌ (S)-3-Hydroxydodecanoyl-CoA + NAD+  (cytosol)
   Genes: rpfF or PD885_RS12935 or PD885_RS10690

51. 3-hydroxyacyl-CoA dehydrogenase (3-oxododecanoyl-CoA), EC 1.1.1.35
   (S)-3-Hydroxydodecanoyl-CoA + NAD+ → 3-Oxododecanoyl-CoA + H+ + NADH  (cytosol)
   Genes: PD885_RS09835 or rpfF or PD885_RS10040 or PD885_RS12935

52. 3-hydroxyacyl-CoA dehydrogenase (3-oxooctadecanoyl-CoA), peroxisomal, EC 1.1.1.35
   3-Oxooctadecanoyl-CoA + H+ + NADH ⇌ (S)-3-Hydroxyoctadecanoyl-CoA + NAD+  (cytosol)
   Genes: rpfF or PD885_RS12935

53. 3-hydroxyacyl-CoA dehydrogenase (3-oxooctadecanoyl-CoA), EC 1.1.1.35
   (S)-3-Hydroxyoctadecanoyl-CoA + NAD+ → 3-Oxooctadecanoyl-CoA + H+ + NADH  (cytosol)
   Genes: rpfF or PD885_RS10040 or PD885_RS12935